Organism: Jannaschia aquimarina. Proteins placed by automatic annotation (unreviewed entries).

Sub-pathway: IMP from 5-formamido-1-(5-phospho-D-ribosyl)imidazole-4-carboxamide
Step 1 of 1: IMP cyclohydrolase (EC 3.5.4.10); phosphoribosylaminoimidazolecarboxamide formyltransferase (EC 2.1.2.3). Genes: purH (jaqu_27260, A0A0D1ECM7)
  IMP + H2O = 5-formamido-1-(5-phospho-D-ribosyl)imidazole-4-carboxamide [RHEA:18445]
  (6R)-10-formyltetrahydrofolate + 5-amino-1-(5-phospho-beta-D-ribosyl)imidazole-4-carboxamide = 5-formamido-1-(5-phospho-D-ribosyl)imidazole-4-carboxamide + (6S)-5,6,7,8-tetrahydrofolate [RHEA:22192]

Sub-pathway: N(1)-(5-phospho-D-ribosyl)glycinamide from 5-phospho-alpha-D-ribose 1-diphosphate
Step 1 of 2: amidophosphoribosyltransferase (EC 2.4.2.14). Genes: purF (jaqu_21120, A0A0D1EK05)
  5-phospho-beta-D-ribosylamine + L-glutamate + diphosphate = 5-phospho-alpha-D-ribose 1-diphosphate + L-glutamine + H2O [RHEA:14905]
Step 2 of 2: phosphoribosylamine--glycine ligase (EC 6.3.4.13). Genes: purD (jaqu_05910, A0A0D1EQ03)
  5-phospho-beta-D-ribosylamine + glycine + ATP = N(1)-(5-phospho-beta-D-ribosyl)glycinamide + ADP + phosphate + H(+) [RHEA:17453]

Sub-pathway: N(2)-formyl-N(1)-(5-phospho-D-ribosyl)glycinamide from N(1)-(5-phospho-D-ribosyl)glycinamide (10-formyl THF route)
Step 1 of 1: phosphoribosylglycinamide formyltransferase 1 (EC 2.1.2.2). Genes: purN (jaqu_08930, A0A0D1DB44)
  N(1)-(5-phospho-beta-D-ribosyl)glycinamide + (6R)-10-formyltetrahydrofolate = N(2)-formyl-N(1)-(5-phospho-beta-D-ribosyl)glycinamide + (6S)-5,6,7,8-tetrahydrofolate + H(+) [RHEA:15053]

Sub-pathway: 5-amino-1-(5-phospho-D-ribosyl)imidazole from N(2)-formyl-N(1)-(5-phospho-D-ribosyl)glycinamide
Step 1 of 2: phosphoribosylformylglycinamidine synthase (EC 6.3.5.3). Genes: purS (jaqu_36210, A0A0D1EAF7), purL (jaqu_09600, A0A0D1EHU9)
  N(2)-formyl-N(1)-(5-phospho-beta-D-ribosyl)glycinamide + L-glutamine + ATP + H2O = 2-formamido-N(1)-(5-O-phospho-beta-D-ribosyl)acetamidine + L-glutamate + ADP + phosphate + H(+) [RHEA:17129]
Step 1 of 2: phosphoribosylformylglycinamidine synthase (EC 6.3.5.3); glutaminase (EC 3.5.1.2). Genes: purQ (jaqu_36250, A0A0D1D3I2)
  N(2)-formyl-N(1)-(5-phospho-beta-D-ribosyl)glycinamide + L-glutamine + ATP + H2O = 2-formamido-N(1)-(5-O-phospho-beta-D-ribosyl)acetamidine + L-glutamate + ADP + phosphate + H(+) [RHEA:17129]
  L-glutamine + H2O = L-glutamate + NH4(+) [RHEA:15889]
Step 2 of 2: phosphoribosylformylglycinamidine cyclo-ligase (EC 6.3.3.1). Genes: purM (jaqu_08920, A0A0D1CQV7)
  2-formamido-N(1)-(5-O-phospho-beta-D-ribosyl)acetamidine + ATP = 5-amino-1-(5-phospho-beta-D-ribosyl)imidazole + ADP + phosphate + H(+) [RHEA:23032]

Sub-pathway: 5-amino-1-(5-phospho-D-ribosyl)imidazole-4-carboxylate from 5-amino-1-(5-phospho-D-ribosyl)imidazole (N5-CAIR route)
Step 1 of 2: 5-(carboxyamino)imidazole ribonucleotide synthase (EC 6.3.4.18). Genes: purK (jaqu_06650, A0A0D1CRQ2)
  5-amino-1-(5-phospho-beta-D-ribosyl)imidazole + hydrogencarbonate + ATP = 5-carboxyamino-1-(5-phospho-D-ribosyl)imidazole + ADP + phosphate + 2 H(+) [RHEA:19317]
Step 2 of 2: 5-(carboxyamino)imidazole ribonucleotide mutase (EC 5.4.99.18). Genes: purE (jaqu_06640, A0A0D1EKD0)
  5-carboxyamino-1-(5-phospho-D-ribosyl)imidazole + H(+) = 5-amino-1-(5-phospho-D-ribosyl)imidazole-4-carboxylate [RHEA:13193]

Sub-pathway: 5-amino-1-(5-phospho-D-ribosyl)imidazole-4-carboxamide from 5-amino-1-(5-phospho-D-ribosyl)imidazole-4-carboxylate
Step 1 of 2: phosphoribosylaminoimidazolesuccinocarboxamide synthase (EC 6.3.2.6). Genes: purC (jaqu_36200, A0A0D1D3H8)
  5-amino-1-(5-phospho-D-ribosyl)imidazole-4-carboxylate + L-aspartate + ATP = (2S)-2-[5-amino-1-(5-phospho-beta-D-ribosyl)imidazole-4-carboxamido]succinate + ADP + phosphate + 2 H(+) [RHEA:22628]
Step 2 of 2: adenylosuccinate lyase (EC 4.3.2.2). Genes: purB (jaqu_04400, A0A0D1ELF1)
  (2S)-2-[5-amino-1-(5-phospho-beta-D-ribosyl)imidazole-4-carboxamido]succinate = 5-amino-1-(5-phospho-beta-D-ribosyl)imidazole-4-carboxamide + fumarate [RHEA:23920]
  N(6)-(1,2-dicarboxyethyl)-AMP = fumarate + AMP [RHEA:16853]

Pathway: IMP biosynthesis via de novo pathway (purine metabolism) in Jannaschia aquimarina.
